Monoterpene biosynthesis

Organism: Olea europaea var. sylvestris
Source: Plant Reactome R-OES-1119274; GO: monoterpene biosynthetic process (GO:0043693)

Inferred computationally, by protein orthology, from the curated rice pathway; names of forms and residue numbers follow that pathway's proteins.

Parent pathway: Secondary metabolism

Steps:

Step 1: (-)-(4S)-limonene synthase (plastid)
Reaction: GPP -> (-)-limonene + PPi
Compartment: plastid stroma
Catalysed by: Homologues of exostosin family protein (LOC_OS01G01780.1), (4S)-limonene synthase activity (EC 4.2.3.16)
Where:
  GPP = geranyl diphosphate
  (-)-limonene = (4S)-limonene
  Homologues of exostosin family protein (LOC_OS01G01780.1) = any of OE9A008089, OE9A014096

Genes (2): OE9A008089, OE9A014096